Organism: Verrucomicrobia bacterium IMCC26134, genome GCA_000972765.1 (Verrucomicrobiota); 2 of 24 orthologous groups of one pathway present.

- CysG, Uroporphyrinogen-III C-methyltransferase (COG0007; EC 2.1.1.107): IMCC26134_07200 (AKC82606.1, 510 aa)
  uroporphyrinogen III + 2 S-adenosyl-L-methionine = precorrin-2 + 2 S-adenosyl-L-homocysteine + H(+)
- PduO, Cob(II)alamin adenosyltransferase (COG2096; EC 2.5.1.17): IMCC26134_00500 (AKC81630.1, 187 aa)
  (1) 2 cob(II)alamin + reduced [electron-transfer flavoprotein] + 2 ATP = 2 adenosylcob(III)alamin + 2 triphosphate + oxidized [electron-transfer flavoprotein] + 3 H(+). (2) 2 cob(II)yrinate a,c diamide + reduced [electron-transfer flavoprotein] + 2 ATP = 2 adenosylcob(III)yrinate a,c-diamide + 2 triphosphate + oxidized [electron-transfer flavoprotein] + 3 H(+)
Not found in this genome: CobF (COG2243), CobJ (COG1010), CobM (COG2875), CobK (COG2099), CobL (COG2241), CobL (COG2242), CobH (COG2082), CobB (COG1797), CobN (COG1429), CobT2 (COG4547), BtuR (COG2109), CobQ (COG1492), CbiB (COG1270), CobY (COG2266), CobU (COG2087), CobS (COG0368), CbiK (COG4822), SirB (COG2138), CbiG (COG2073), CbiD (COG1903), CobT (COG2038), CbiZ (COG1865)

Pathway or system: Cobalamine/B12 biosynthesis.
